Organism: Tardiphaga robiniae 581, genome GCF_014189415.1 (Alphaproteobacteria); 17 of 20 orthologous groups of one pathway present.

- PurF, Glutamine phosphoribosylpyrophosphate amidotransferase (COG0034; EC 2.4.2.14): HB776_RS10385 (WP_081421779.1, 497 aa)
- PurD, Phosphoribosylamine-glycine ligase (COG0151; EC 6.3.4.13): HB776_RS29710 (WP_184513747.1, 427 aa)
- PurN, Folate-dependent phosphoribosylglycinamide formyltransferase (COG0299; EC 2.1.2.2): HB776_RS10095 (WP_184519603.1, 217 aa)
- PurU, Formyltetrahydrofolate hydrolase (COG0788; EC 3.5.1.10): HB776_RS03290 (WP_184515047.1, 286 aa), HB776_RS18075 (WP_184511805.1, 285 aa), HB776_RS25425 (WP_184512758.1, 283 aa)
- PurL1, Phosphoribosylformylglycinamidine (FGAM) synthase, synthetase domain (COG0046; EC 6.3.5.3): HB776_RS13445 (WP_184518373.1, 735 aa)
- PurL2, Phosphoribosylformylglycinamidine (FGAM) synthase, glutamine amidotransferase domain (COG0047; EC 6.3.5.3): HB776_RS13515 (WP_184518411.1, 233 aa)
- PurS, Phosphoribosylformylglycinamidine (FGAM) synthase, PurS subunit (COG1828; EC 6.3.5.3): HB776_RS13520 (WP_116664401.1, 79 aa)
- PurM, Phosphoribosylaminoimidazole (AIR) synthetase (COG0150; EC 6.3.3.1): HB776_RS10090 (WP_120292381.1, 357 aa)
- PurK, Phosphoribosylaminoimidazole carboxylase (NCAIR synthetase) (COG0026; EC 6.3.4.18): HB776_RS19635 (WP_256461239.1, 361 aa)
- PurE, Phosphoribosylcarboxyaminoimidazole (NCAIR) mutase (COG0041; EC 5.4.99.18): HB776_RS19630 (WP_184512011.1, 162 aa)
- PurC, Phosphoribosylaminoimidazole-succinocarboxamide (SAICAR) synthase (COG0152; EC 6.3.2.6): HB776_RS13525 (WP_170849540.1, 255 aa), HB776_RS23265 (WP_184512426.1, 305 aa)
- PurB, Adenylosuccinate lyase (COG0015; EC 4.3.2.2): HB776_RS08575 (WP_184516868.1, 449 aa), HB776_RS13240 (WP_184518307.1, 449 aa), HB776_RS13350 (WP_120292744.1, 436 aa)
- PurH, Phosphoribosylaminoimidazolecarboxamide formyltransferase (AICAR transformylase) (COG0138; EC 2.1.2.3): HB776_RS23805 (WP_184512480.1, 530 aa)
- PurA, Adenylosuccinate synthase (COG0104; EC 6.3.4.4): HB776_RS30425 (WP_089261652.1, 430 aa)
- GuaB, IMP dehydrogenase/GMP reductase (COG0516; EC 1.1.1.205): HB776_RS10790 (WP_089263865.1, 495 aa)
- GuaA1, GMP synthase, glutamine amidotransferase domain (COG0518; EC 6.3.5.2): HB776_RS10755 (WP_184517583.1, 535 aa)
- GuaA2, GMP synthase, PP-ATPase domain/subunit (COG0519; EC 6.3.5.2): HB776_RS10755 (WP_184517583.1, 535 aa)
Not found in this genome: PurT (COG0027), PurP (COG1759), PurO (COG3363)

Pathway or system: Purine biosynthesis.
